A KEGG organism pathway
Organism: Cetorhinus maximus (basking shark)
Projected from a reference pathway through KEGG orthologs, so not all of it need apply to this organism.
Only part of this genome's gene assignments is listed here.

[Reactions]
* Choline phosphate => CDP-choline. CTP + Choline phosphate <=> Diphosphate + CDP-choline (R01890, EC 2.7.7.15). Catalysed by choline-phosphate cytidylyltransferase: pcyt1ba (144691592), LOC144694033 (144694033).
* Ethanolamine phosphate => CDP-ethanolamine. CTP + Ethanolamine phosphate <=> Diphosphate + CDP-ethanolamine (R02038, EC 2.7.7.14). Catalysed by ethanolamine-phosphate cytidylyltransferase: pcyt2 (144699870).
* Phosphatidate => 1,2-Diacyl-sn-glycerol. Phosphatidate + H2O <=> 1,2-Diacyl-sn-glycerol + Orthophosphate (R02239, EC 3.1.3.4). Catalysed by phospholipid phosphatase: plpp3 (144692330).
* Phosphatidylcholine => 1-Acyl-sn-glycero-3-phosphocholine. Phosphatidylcholine + H2O <=> 1-Acyl-sn-glycero-3-phosphocholine + Fatty acid (R01315, EC 3.1.1.4). Catalysed by secretory phospholipase A2: pla2g12b (144668670), LOC144679363 (144679363), LOC144687089 (144687089).
* 1-Acyl-sn-glycero-3-phosphocholine => sn-Glycero-3-phosphocholine. 1-Acyl-sn-glycero-3-phosphocholine + H2O <=> sn-Glycero-3-phosphocholine + Fatty acid (R02746, EC 3.1.1.5). Catalysed by lysophospholipid hydrolase: pnpla6 (144668788).
* sn-Glycerol 3-phosphate <=> Glycerone phosphate. sn-Glycerol 3-phosphate + NAD+ <=> Glycerone phosphate + NADH + H+ (R00842, EC 1.1.1.8). Catalysed by glycerol-3-phosphate dehydrogenase (NAD+): gpd1c (144678693).
* 1-Acyl-sn-glycerol 3-phosphate => Phosphatidate. Phosphatidate + CoA <=> 1-Acyl-sn-glycerol 3-phosphate + Acyl-CoA (R02241, EC 2.3.1.51). Catalysed by lysophosphatidic acid acyltransferase / lysophosphatidylinositol acyltransferase: agpat4 (144689561), LOC144691861 (144691861).
* 2-Acyl-sn-glycero-3-phosphocholine => sn-Glycero-3-phosphocholine. 2-Acyl-sn-glycero-3-phosphocholine + H2O <=> sn-Glycero-3-phosphocholine + Fatty acid (R02747, EC 3.1.1.5). Catalysed by lysophospholipase II: lypla2 (144695936); lysophospholipid hydrolase: pnpla6.
* Phosphatidylethanolamine => Ethanolamine phosphate + 1,2-Diacyl-sn-glycerol. Phosphatidylethanolamine + H2O <=> 1,2-Diacyl-sn-glycerol + Ethanolamine phosphate (R02052, EC 3.1.4.62). Catalysed by ceramide phosphoethanolamine synthase / phosphatidylethanolamine phospholipase C: samd8b (144668597).
* Phosphatidylethanolamine => 1-Acyl-sn-glycero-3-phosphoethanolamine. Phosphatidylethanolamine + H2O <=> 1-Acyl-sn-glycero-3-phosphoethanolamine + Fatty acid (R02053, EC 3.1.1.4). Catalysed by secretory phospholipase A2: pla2g12b, LOC144679363, LOC144687089.
* 1-Acyl-sn-glycero-3-phosphoethanolamine => sn-Glycero-3-phosphoethanolamine. 1-Acyl-sn-glycero-3-phosphoethanolamine + H2O <=> Fatty acid + sn-Glycero-3-phosphoethanolamine (R03416, EC 3.1.1.5). Catalysed by lysophospholipid hydrolase: pnpla6.
* 2-Acyl-sn-glycero-3-phosphoethanolamine => sn-Glycero-3-phosphoethanolamine. 2-Acyl-sn-glycero-3-phosphoethanolamine + H2O <=> Fatty acid + sn-Glycero-3-phosphoethanolamine (R03417, EC 3.1.1.5). Catalysed by lysophospholipase II: lypla2; lysophospholipid hydrolase: pnpla6.
* 1-Acylglycerophosphoinositol => 1-Phosphatidyl-D-myo-inositol. Acyl-CoA + 1-Acylglycerophosphoinositol <=> CoA + 1-Phosphatidyl-D-myo-inositol (R09034, EC 2.3.1.-). Catalysed by lysophosphatidic acid acyltransferase / lysophosphatidylinositol acyltransferase: agpat4, LOC144691861.
* 1-Acyl-sn-glycero-3-phosphoglycerol => Phosphatidylglycerol. Acyl-CoA + 1-Acyl-sn-glycero-3-phosphoglycerol <=> CoA + Phosphatidylglycerol (R09036, EC 2.3.1.-). Catalysed by lysophosphatidylglycerol acyltransferase 1: lpgat1 (144689709).

This pathway is Glycerophospholipid metabolism - Cetorhinus maximus (basking shark).
KEGG pathway cmam00564
Class: Metabolism > Lipid metabolism
